L-proline biosynthesis in Lysobacter enzymogenes

Class: Amino-acid biosynthesis. Proteins placed by automatic annotation (unreviewed entries).

Sub-pathway: L-glutamate 5-semialdehyde from L-glutamate
Step 1 of 2: glutamate 5-kinase (EC 2.7.2.11). Genes: proB (GLE_1844, A0A0S2DF78)
  L-glutamate + ATP = L-glutamyl 5-phosphate + ADP [RHEA:14877]
Step 2 of 2: glutamate-5-semialdehyde dehydrogenase (EC 1.2.1.41). Genes: proA (GLE_1845, A0A0S2DFS1)
  L-glutamate 5-semialdehyde + phosphate + NADP(+) = L-glutamyl 5-phosphate + NADPH + H(+) [RHEA:19541]

Sub-pathway: L-proline from L-glutamate 5-semialdehyde
Step 1 of 1: pyrroline-5-carboxylate reductase (EC 1.5.1.2). Genes: proC (GLE_1160, A0A0S2DD86)
  L-proline + NAD(+) = (S)-1-pyrroline-5-carboxylate + NADH + 2 H(+) [RHEA:14105]
  L-proline + NADP(+) = (S)-1-pyrroline-5-carboxylate + NADPH + 2 H(+) [RHEA:14109]
